MapMan bin: Cell cycle organisation > DNA replication > preinitiation > MCM replicative DNA helicase complex > associated component BICE1
Species: Capsicum annuum
Database: MapMan bin assignment (PLAZA 5.0)
Identifier: 13.2.1.2.8
Parent bin: Cell cycle organisation > DNA replication > preinitiation > MCM replicative DNA helicase complex

Genes assigned to this bin (2):
- CAN.G1231.9
- CAN.G3385.2
